AGORA2 Lachnospiraceae nov ERR171274: Inositol phosphate metabolism
Organism: Lachnospiraceae nov ERR171274
3 reactions and 6 genes.
Reactions are grouped by the subsystem they have in other AGORA2 strains.

1. 5-deoxy-glucuronate isomerase (EC 5.3.1.-), EC 5.3.1.30
   5-Deoxy glucuronic acid <=> 2-deoxy-5-keto-D-gluconic acid  (cytoplasm)
   Genes: ERR171274.contigs.RAST.CDS.2345

2. 2-Deoxy-5-Keto-D-gluconate kinase, EC 2.7.1.92
   ATP + 2-deoxy-5-keto-D-gluconic acid => ADP + 6-phosphonato-5-dehydro-2-deoxy-D-gluconate(3-) + H+  (cytoplasm)
   Genes: (ERR171274.contigs.RAST.CDS.868 or ERR171274.contigs.RAST.CDS.1858) and ERR171274.contigs.RAST.CDS.2345

3. inositol 2 dehydrogenase, EC 1.1.1.18
   myo-inositol + NAD+ => 2-Inosose + H+ + NADH  (cytoplasm)
   Genes: ERR171274.contigs.RAST.CDS.481 or ERR171274.contigs.RAST.CDS.1537 or ERR171274.contigs.RAST.CDS.4700